# Polyamine metabolism > polyamine conjugation > polyamine N-acetyltransferase (NATA)

Organism: Ceratophyllum demersum
Source: MapMan bin assignment (PLAZA 5.0)

Genes assigned to this bin (2):
- CDE02G3576
- CDE02G1397

Identifier: 8.4.3
Parent bin: Polyamine metabolism > polyamine conjugation
